Serine biosynthesis in Gudongella oleilytica W6

Genome GCF_004101785.1 (Tissierellia); 3 of 4 orthologous groups present.

- SerA, Phosphoglycerate dehydrogenase (COG0111; EC 1.1.1.95): EC328_RS01825 (WP_128425219.1, 327 aa), EC328_RS03075 (WP_128425441.1, 309 aa), EC328_RS03375 (WP_164906014.1, 312 aa), EC328_RS03460 (WP_128425511.1, 349 aa), EC328_RS07680 (WP_128426233.1, 302 aa)
  (2R)-3-phosphoglycerate + NAD(+) = 3-phosphooxypyruvate + NADH + H(+)
- SerB, Phosphoserine phosphatase (COG0560; EC 3.1.3.3): EC328_RS08420 (WP_128426372.1, 241 aa)
  (1) O-phospho-L-serine + H2O = L-serine + phosphate. (2) O-phospho-D-serine + H2O = D-serine + phosphate
- GlyA, Glycine/serine hydroxymethyltransferase (COG0112; EC 2.1.2.1): EC328_RS05250 (WP_128425814.1, 409 aa)
  (6R)-5,10-methylene-5,6,7,8-tetrahydrofolate + glycine + H2O = (6S)-5,6,7,8-tetrahydrofolate + L-serine
Not found in this genome: SerC (COG1932)
